Citrate synthase, mitochondrial (Probable citrate synthase, mitochondrial, cts-1, UniProt P34575)

Organism: Caenorhabditis elegans
Copies in the complex: 2

Reactions catalysed:
Acetyl-CoA + Water + Oxalacetic acid => Citric acid + Coenzyme A